Pathway: Histidine metabolism - Francisella frigiditurris
KEGG pathway frc00340
Organism: Francisella frigiditurris (Prokaryotes > Bacteria > other Gammaproteobacteria > Francisella)
Genes are placed on KEGG's reference pathway by orthology. The organism may not use every step.
Class: Metabolism > Amino acid metabolism

## Histidine biosynthesis, PRPP => histidine (module M00026, complete in this genome)
Step 1: 5-Phospho-alpha-D-ribose 1-diphosphate <=> 1-(5-Phospho-D-ribosyl)-ATP. 1-(5-Phospho-D-ribosyl)-ATP + Diphosphate <=> ATP + 5-Phospho-alpha-D-ribose 1-diphosphate (R01071, EC 2.4.2.17). Catalysed by ATP phosphoribosyltransferase: hisG (KX01_1655).
Step 2: 1-(5-Phospho-D-ribosyl)-ATP => Phosphoribosyl-AMP. 1-(5-Phospho-D-ribosyl)-ATP + H2O <=> Phosphoribosyl-AMP + Diphosphate (R04035, EC 3.6.1.31). Catalysed by phosphoribosyl-AMP cyclohydrolase / phosphoribosyl-ATP pyrophosphohydrolase: hisE (KX01_1648).
Step 3: Phosphoribosyl-AMP => 5-(5-Phospho-D-ribosylaminoformimino)-1-(5-phosphoribosyl)-imidazole-4-carboxamide. Phosphoribosyl-AMP + H2O <=> 5-(5-Phospho-D-ribosylaminoformimino)-1-(5-phosphoribosyl)-imidazole-4-carboxamide (R04037, EC 3.5.4.19). Catalysed by phosphoribosyl-AMP cyclohydrolase / phosphoribosyl-ATP pyrophosphohydrolase: hisE.
Step 4: 5-(5-Phospho-D-ribosylaminoformimino)-1-(5-phosphoribosyl)-imidazole-4-carboxamide <=> N-(5'-Phospho-D-1'-ribulosylformimino)-5-amino-1-(5''-phospho-D-ribosyl)-4-imidazolecarboxamide (R04640, EC 5.3.1.16). Catalysed by phosphoribosylformimino-5-aminoimidazole carboxamide ribotide isomerase: hisA (KX01_1650).
Step 5: N-(5'-Phospho-D-1'-ribulosylformimino)-5-amino-1-(5''-phospho-D-ribosyl)-4-imidazolecarboxamide => D-erythro-1-(Imidazol-4-yl)glycerol 3-phosphate. N-(5'-Phospho-D-1'-ribulosylformimino)-5-amino-1-(5''-phospho-D-ribosyl)-4-imidazolecarboxamide + L-Glutamine <=> D-erythro-1-(Imidazol-4-yl)glycerol 3-phosphate + 1-(5'-Phosphoribosyl)-5-amino-4-imidazolecarboxamide + L-Glutamate (R04558, EC 4.3.2.10). Catalysed by imidazole glycerol-phosphate synthase subunit HisF: hisF (KX01_1649); imidazole glycerol-phosphate synthase subunit HisH: hisH (KX01_1651).
Step 6: D-erythro-1-(Imidazol-4-yl)glycerol 3-phosphate => 3-(Imidazol-4-yl)-2-oxopropyl phosphate. D-erythro-1-(Imidazol-4-yl)glycerol 3-phosphate <=> 3-(Imidazol-4-yl)-2-oxopropyl phosphate + H2O (R03457, EC 4.2.1.19). Catalysed by imidazoleglycerol-phosphate dehydratase / histidinol-phosphatase: hisB (KX01_1652).
Step 7: 3-(Imidazol-4-yl)-2-oxopropyl phosphate <=> L-Histidinol phosphate. L-Histidinol phosphate + 2-Oxoglutarate <=> 3-(Imidazol-4-yl)-2-oxopropyl phosphate + L-Glutamate (R03243, EC 2.6.1.9). Catalysed by histidinol-phosphate aminotransferase: hisC (KX01_1653).
Step 8: L-Histidinol phosphate => L-Histidinol. L-Histidinol phosphate + H2O <=> L-Histidinol + Orthophosphate (R03013, EC 3.1.3.15). Catalysed by imidazoleglycerol-phosphate dehydratase / histidinol-phosphatase: hisB.
Step 9: L-Histidinol => L-Histidinal. L-Histidinol + NAD+ <=> L-Histidinal + NADH + H+ (R03012, EC 1.1.1.23). Catalysed by histidinol dehydrogenase: hisD (KX01_1654).
Step 10: L-Histidinal => L-Histidine. L-Histidinal + H2O + NAD+ <=> L-Histidine + NADH + H+ (R01163, EC 1.1.1.23). Catalysed by histidinol dehydrogenase: hisD.

## Further reactions
L-Glutamate + L-Cysteine => gamma-L-Glutamyl-L-cysteine. ATP + L-Glutamate + L-Cysteine <=> ADP + Orthophosphate + gamma-L-Glutamyl-L-cysteine (R00894, EC 6.3.2.2). Catalysed by glutamate---cysteine ligase: gshA (KX01_685).

## Modules complete in this genome
Histidine biosynthesis, PRPP => histidine (M00026)
